Chorismate biosynthesis in Melissococcus plutonius ATCC 35311

Class: Metabolic intermediate biosynthesis. Proteins placed by automatic annotation (unreviewed entries).

Sub-pathway: chorismate from D-erythrose 4-phosphate and phosphoenolpyruvate
Step 2 of 7: 3-dehydroquinate synthase (EC 4.2.3.4). Genes: aroB (MPTP_1073, F3YAJ9)
  7-phospho-2-dehydro-3-deoxy-D-arabino-heptonate = 3-dehydroquinate + phosphate [RHEA:21968]
Step 3 of 7: 3-dehydroquinate dehydratase (EC 4.2.1.10). Genes: aroD (MPTP_1836, F3YCK2)
  3-dehydroquinate = 3-dehydroshikimate + H2O [RHEA:21096]
Step 4 of 7: shikimate dehydrogenase (NADP(+)) (EC 1.1.1.25). Genes: aroE (MPTP_1071, F3YAJ7)
  shikimate + NADP(+) = 3-dehydroshikimate + NADPH + H(+) [RHEA:17737]
Step 5 of 7: shikimate kinase (EC 2.7.1.71). Genes: aroK (MPTP_1076, F3YAK2)
  shikimate + ATP = 3-phosphoshikimate + ADP + H(+) [RHEA:13121]
Step 6 of 7: 3-phosphoshikimate 1-carboxyvinyltransferase (EC 2.5.1.19). Genes: aroA (MPTP_1075, F3YAK1)
  3-phosphoshikimate + phosphoenolpyruvate = 5-O-(1-carboxyvinyl)-3-phosphoshikimate + phosphate [RHEA:21256]
Step 7 of 7: chorismate synthase (EC 4.2.3.5). Genes: aroC (MPTP_1074, F3YAK0)
  5-O-(1-carboxyvinyl)-3-phosphoshikimate = chorismate + phosphate [RHEA:21020]
